Lysine degradation - Burkholderia ubonensis
KEGG pathway bub00310
Organism: Burkholderia ubonensis (Prokaryotes > Bacteria > Betaproteobacteria > Burkholderia)
Genes are placed on KEGG's reference pathway by orthology. The organism may not use every step.
Class: Metabolism > Amino acid metabolism

Reactions:
  5-Oxopentanoate <=> Glutarate. 5-Oxopentanoate + NAD+ + H2O <=> Glutarate + NADH + H+ (R02401, EC 1.2.1.20). Catalysed by succinate-semialdehyde dehydrogenase / glutarate-semialdehyde dehydrogenase: gabD (BW23_3798), BW23_5267, BW23_5958.
  Glutarate => Glutaryl-CoA. Glutarate + Succinyl-CoA <=> Glutaryl-CoA + Succinate (R13035, EC 2.8.3.-). Catalysed by glutaryl-CoA transferase: BW23_333.
  Glutaryl-CoA => Crotonoyl-CoA. Glutaryl-CoA + Electron-transferring flavoprotein <=> Crotonoyl-CoA + Reduced electron-transferring flavoprotein + CO2 (R02488, EC 1.3.8.6). Catalysed by glutaryl-CoA dehydrogenase: BW23_924.
  Crotonoyl-CoA => (S)-3-Hydroxybutanoyl-CoA. (S)-3-Hydroxybutanoyl-CoA <=> Crotonoyl-CoA + H2O (R03026, EC 4.2.1.17). Catalysed by enoyl-CoA hydratase: BW23_1205.
  Acetoacetyl-CoA => Acetyl-CoA. 2 Acetyl-CoA <=> CoA + Acetoacetyl-CoA (R00238, EC 2.3.1.9). Catalysed by acetyl-CoA C-acetyltransferase: BW23_1953, BW23_2120, BW23_3195, BW23_3204, BW23_6235, BW23_6256.
  L-Lysine <=> D-Lysine (R00460, EC 5.1.1.10). Catalysed by amino-acid racemase: BW23_2773.
  D-Lysine <=> 6-Amino-2-oxohexanoate (R13034). Catalysed by D-lysine oxidase: BW23_3441.
  Delta1-Piperideine-2-carboxylate => L-Pipecolate. L-Pipecolate + NADP+ <=> Delta1-Piperideine-2-carboxylate + NADPH + H+ (R02203, EC 1.5.1.1, 1.5.1.21). Catalysed by delta1-piperideine-2-carboxylate reductase: BW23_4935; 1-piperideine-2-carboxylate/1-pyrroline-2-carboxylate reductase [NAD(P)H]: BW23_5154.
  L-2-Aminoadipate 6-semialdehyde <=> L-2-Aminoadipate (R13037). Catalysed by L-aminoadipate-semialdehyde dehydrogenase: BW23_3688.
  [Dihydrolipoyllysine-residue succinyltransferase] S-glutaryldihydrolipoyllysine => Glutaryl-CoA. Glutaryl-CoA + Enzyme N6-(dihydrolipoyl)lysine <=> CoA + [Dihydrolipoyllysine-residue succinyltransferase] S-glutaryldihydrolipoyllysine (R02571, EC 2.3.1.61). Catalysed by 2-oxoglutarate dehydrogenase E2 component (dihydrolipoamide succinyltransferase): sucB (BW23_238).
  Enzyme N6-(dihydrolipoyl)lysine => Enzyme N6-(lipoyl)lysine. Enzyme N6-(dihydrolipoyl)lysine + NAD+ <=> Enzyme N6-(lipoyl)lysine + NADH + H+ (R07618, EC 1.8.1.4). Catalysed by dihydrolipoyl dehydrogenase: lpdA (BW23_237), lpdA (BW23_2781), lpdA (BW23_5911).
  5-Aminopentanal => 5-Aminopentanoate. 5-Aminopentanal + NAD+ + H2O <=> 5-Aminopentanoate + NADH + H+ (R12215, EC 1.2.1.19). Catalysed by aminobutyraldehyde dehydrogenase: BW23_6326.
  Acetoacetate + Butanoyl-CoA => Acetoacetyl-CoA. Butanoyl-CoA + Acetoacetate <=> Butanoic acid + Acetoacetyl-CoA (R01365, EC 2.8.3.9). Catalysed by acetate CoA/acetoacetate CoA-transferase alpha subunit: BW23_3843; acetate CoA/acetoacetate CoA-transferase beta subunit: BW23_3844.
  D-Lysine <=> 6-Amino-2-oxohexanoate. D-Lysine + 2-Oxo acid <=> 6-Amino-2-oxohexanoate + D-Amino acid (R02851, EC 2.6.1.21). Catalysed by D-alanine transaminase: BW23_1993.
  Delta1-Piperideine-2-carboxylate => L-Pipecolate. L-Pipecolate + NAD+ <=> Delta1-Piperideine-2-carboxylate + NADH + H+ (R02201, EC 1.5.1.1). Catalysed by 1-piperideine-2-carboxylate/1-pyrroline-2-carboxylate reductase [NAD(P)H]: BW23_5154.
  4-Trimethylammoniobutanal => 4-Trimethylammoniobutanoate. 4-Trimethylammoniobutanal + NAD+ + H2O <=> 4-Trimethylammoniobutanoate + NADH + H+ (R03283, EC 1.2.1.3). Catalysed by aldehyde dehydrogenase (NAD+): BW23_2466, BW23_3223, BW23_5972.
  4-Trimethylammoniobutanoate => Carnitine. 4-Trimethylammoniobutanoate + 2-Oxoglutarate + Oxygen <=> Carnitine + Succinate + CO2 (R02397, EC 1.14.11.1). Catalysed by gamma-butyrobetaine dioxygenase: BW23_3453.

Compounds on the reference map, across all species:
Acetyl-CoA; 2-Oxoglutarate; Glycine; Succinate; L-Lysine; Thiamin diphosphate; Butanoyl-CoA; Acetoacetate; 2-Oxoadipate; Acetoacetyl-CoA; L-Pipecolate; 5-Aminopentanoate; N6-(L-1,3-Dicarboxypropyl)-L-lysine; (S)-2,3,4,5-Tetrahydropyridine-2-carboxylate; Carnitine; Glutarate; Glutaryl-CoA; D-Lysine; Crotonoyl-CoA; L-2-Aminoadipate; 5-Aminopentanamide; (R)-2-Hydroxyglutarate; (3S)-3,6-Diaminohexanoate; (S)-3-Hydroxybutanoyl-CoA; 4-Trimethylammoniobutanal; 4-Trimethylammoniobutanoate; (3S,5S)-3,5-Diaminohexanoate; Procollagen 5-hydroxy-L-lysine; (3S)-3-Hydroxy-N6,N6,N6-trimethyl-L-lysine; Cadaverine; Protein lysine; N6-Acetyl-L-lysine; 5-Acetamidopentanoate; (S)-2-Hydroxyglutarate; 6-Amino-2-oxohexanoate; 5-Oxopentanoate; 5-Phosphooxy-L-lysine; (S)-5-Amino-3-oxohexanoic acid; N6,N6,N6-Trimethyl-L-lysine; D-Lysopine; L-2-Aminoadipate 6-semialdehyde; Delta1-Piperideine-2-carboxylate; 5-(D-Galactosyloxy)-L-lysine-procollagen; (2R,5S)-2,5-Diaminohexanoate; L-3-Aminobutyryl-CoA; Protein N6-methyl-L-lysine; Protein N6,N6-dimethyl-L-lysine; Protein N6,N6,N6-trimethyl-L-lysine; 6-Acetamido-2-oxohexanoate; 2-Amino-5-oxohexanoate; [Dihydrolipoyllysine-residue succinyltransferase] S-glutaryldihydrolipoyllysine; 5-Aminopentanal; Enzyme N6-(lipoyl)lysine; Enzyme N6-(dihydrolipoyl)lysine; L-Hydroxylysine; 4-Carboxy-1-hydroxybutyryl-ThPP

Related pathways:
  Citrate cycle (TCA cycle); Lysine biosynthesis; Biotin metabolism
